Cationic antimicrobial peptide (CAMP) resistance - Pedobacter roseus
KEGG pathway proe01503
Organism: Pedobacter roseus (Prokaryotes > Bacteria > Bacteroidota > Pedobacter)
The steps and any description are KEGG's general ones. This genome's genes are matched to them by orthology.
Class: Human Diseases > Drug resistance: antimicrobial

## Interactions and regulation (reference wiring, genes placed by orthology)
  Key: -> activation, -| inhibition, => induced expression, =| repressed expression, --- binding, -+- dissociation, ..> indirect effect, -/- lost interaction, ... state change.
  H9L23_18905 [acrA] group (H9L23_18905 [acrA], H9L23_24005 [acrA], H9L23_25220 [acrA], H9L23_05715 [acrA], H9L23_05970 [acrA], H9L23_08155 [acrA]) --- H9L23_18910 [acrB]
  the complex of H9L23_18905 [acrA] group + H9L23_18910 [acrB] --- H9L23_17700 [tolC] group (H9L23_17700 [tolC], H9L23_18915 [tolC], H9L23_22285 [tolC], H9L23_25225 [tolC], H9L23_25285 [tolC], H9L23_09125 [tolC], H9L23_05725 [tolC], H9L23_00625 [tolC])
  lpxA -> KDO2-lipid A

## Genes
  H9L23_21365: hypothetical protein [K06079]
  H9L23_10995: N-acetylmuramoyl-L-alanine amidase [K01448; EC 3.5.1.28]
  H9L23_11000: N-acetylmuramoyl-L-alanine amidase [K01448; EC 3.5.1.28]
  H9L23_06315: trypsin-like peptidase domain-containing protein [K04771; EC 3.4.21.107]
  H9L23_07270: serine protease [K04771; EC 3.4.21.107]
  H9L23_18905: efflux RND transporter periplasmic adaptor subunit [K03585]
  H9L23_24005: efflux RND transporter periplasmic adaptor subunit [K03585]
  H9L23_25220: efflux RND transporter periplasmic adaptor subunit [K03585]
  H9L23_05715: efflux RND transporter periplasmic adaptor subunit [K03585]
  H9L23_05970: efflux RND transporter periplasmic adaptor subunit [K03585]
  H9L23_08155: efflux RND transporter periplasmic adaptor subunit [K03585]
  H9L23_18910: efflux RND transporter permease subunit [K18138]
  H9L23_17700: TolC family protein [K12340]
  H9L23_18915: TolC family protein [K12340]
  H9L23_22285: TolC family protein [K12340]
  H9L23_25225: TolC family protein [K12340]
  H9L23_25285: TolC family protein [K12340]
  H9L23_09125: TolC family protein [K12340]
  H9L23_05725: TolC family protein [K12340]
  H9L23_00625: TolC family protein [K12340]
  lpxA (H9L23_22460): acyl-ACP--UDP-N-acetylglucosamine O-acyltransferase [K00677; EC 2.3.1.129]
  H9L23_07630: amino acid adenylation domain-containing protein [K03367; EC 6.1.1.13]
  H9L23_12100: lysylphosphatidylglycerol synthetase family protein [K14205; EC 2.3.2.3]
